EMBL GEMs Arenimonas composti TR7 09 DSM 18010: Nucleotide Salvage Pathway
Organism: Arenimonas composti TR7 09 DSM 18010
79 reactions and 55 genes.
The model file names no subsystems; reactions are grouped by the subsystem or pathway that their identifiers have in BiGG, VMH, KEGG or MetaCyc, so a group may be only a fragment of its pathway.

reaction | equation | compartment | EC | gene rule | PMID
Adenylate kinase | AMP + ATP <-> 2 ADP | cytosol | 2.7.4.3 | WP_026817348.1 | -
Adentylate kinase (GTP) | AMP + GTP <-> ADP + GDP | cytosol | 2.7.4.4 | WP_026817348.1 | -
Adenylate cyclase | ATP -> CAMP + Diphosphate | cytosol | 4.6.1.1 | WP_026816762.1 or WP_051239439.1 | -
3',5'-cyclic-nucleotide phosphodiesterase | CAMP + H2O -> AMP + H+ | cytosol | 3.1.4.53 | WP_026817145.1 or WP_051240203.1 | -
AMP nucleosidase | AMP + H2O -> Adenine + Alpha-D-Ribose 5-phosphate | cytosol | 3.2.2.4 | WP_026816330.1 | -
Adenine phosphoribosyltransferase | Adenine + 5-Phospho-alpha-D-ribose 1-diphosphate -> AMP + Diphosphate | cytosol | 2.4.2.8 | WP_026816717.1 | -
Ap4A synthetase | 2 ATP + H+ -> P1,P4-Bis(5'-adenosyl) tetraphosphate + Diphosphate | cytosol | 2.7.7 | WP_026816149.1 | -
Ap4A hydrolase | P1,P4-Bis(5'-adenosyl) tetraphosphate + H2O -> 2 ADP + 2 H+ | cytosol | 3.6.1.41 | WP_026817620.1 | -
ATP amine hydrolysis (spontaneous) | ATP + H+ + H2O -> ITP + Ammonium | cytosol | 3.5.4.18 | none (spontaneous) | -
Adentylate kinase (ITP) | AMP + ITP <-> ADP + IDP | cytosol | - | WP_026817348.1 | -
Nucleoside-triphosphatase (ITP) | H2O + ITP -> H+ + IDP + Phosphate | cytosol | 3.6.1.5 | WP_043797966.1 | -
Nucleoside triphosphate pyrophosphorylase (itp) | H2O + ITP -> H+ + IMP + Diphosphate | cytosol | 3.6.1.8 | WP_026816949.1 | -
5'-nucleotidase (IMP) | H2O + IMP -> Inosine + Phosphate | cytosol | 3.1.3.5 | WP_026817817.1 | -
Inosine hydrolase | H2O + Inosine -> Hypoxanthine + D-Ribose | cytosol | 3.2.2.8 | WP_026816941.1 | -
Hypoxanthine phosphoribosyltransferase (Hypoxanthine) | Hypoxanthine + 5-Phospho-alpha-D-ribose 1-diphosphate -> IMP + Diphosphate | cytosol | 2.4.2.8 | WP_026815862.1 | -
Purine-nucleoside phosphorylase (Deoxyinosine) | Deoxyinosine + Phosphate <-> 2-Deoxy-D-ribose 1-phosphate + Hypoxanthine | cytosol | 2.4.2.4 | - | -
Deoxyuridine phosphorylase | Deoxyuridine + Phosphate <-> 2-Deoxy-D-ribose 1-phosphate + Uracil | cytosol | 2.4.2.4 | - | -
Uracil phosphoribosyltransferase | 5-Phospho-alpha-D-ribose 1-diphosphate + Uracil -> Diphosphate + UMP | cytosol | 2.4.2.9 | WP_026817571.1 | -
5'-nucleotidase (UMP) | H2O + UMP -> Phosphate + Uridine | cytosol | 3.1.3.5 | WP_026817013.1 or WP_026817817.1 | -
UMP kinase | ATP + UMP <-> ADP + UDP | cytosol | 2.7.4.4 | WP_026815679.1 or WP_026816095.1 | -
Cytosine deaminase | Cytosine + H+ + H2O -> Ammonium + Uracil | cytosol | 3.5.4.1 | WP_026816065.1 | -
Cytidylate kinase (CMP) | ATP + CMP <-> ADP + CDP | cytosol | 2.7.4.25 | WP_026816095.1 | -
Nucleoside-diphosphate kinase (ATP:CDP) | ATP + CDP <-> ADP + CTP | cytosol | 2.7.4.6 | WP_026816086.1 | -
Nucleoside-triphosphatase (CTP) | CTP + H2O -> CDP + H+ + Phosphate | cytosol | 3.6.1.5 | WP_043797966.1 | -
Ribonucleoside-diphosphate reductase (CDP) | CDP + Reduced thioredoxin -> DCDP + H2O + Oxidized thioredoxin | cytosol | 1.17.4.1 | WP_026817053.1 or WP_026817231.1 or (WP_043797307.1 and WP_051239877.1) | -
Cytidylate kinase (dCMP) | ATP + DCMP <-> ADP + DCDP | cytosol | 2.7.4.25 | WP_026816095.1 | -
Nucleoside-diphosphate kinase (ATP:dCDP) | ATP + DCDP <-> ADP + DCTP | cytosol | 2.7.4.6 | WP_026816086.1 | -
DCTP deaminase | DCTP + H+ + H2O -> DUTP + Ammonium | cytosol | 3.5.4.13 | WP_026816234.1 | -
DUTP diphosphatase | DUTP + H2O -> DUMP + H+ + Diphosphate | cytosol | 3.6.1.23 | WP_026817458.1 | -
5'-nucleotidase (dUMP) | DUMP + H2O -> Deoxyuridine + Phosphate | cytosol | 3.1.3.89 | WP_026817013.1 or WP_026817817.1 | -
Deoxyuridine kinase (ATP:Deoxyuridine) | ATP + Deoxyuridine -> ADP + DUMP + H+ | cytosol | 2.7.1.21 | WP_026817158.1 or WP_026817474.1 | -
Thymidylate synthase | DUMP + 5,10-Methylenetetrahydrofolate -> 7,8-Dihydrofolate + DTMP | cytosol | 2.1.1.45 | WP_026817617.1 | -
DTMP kinase | ATP + DTMP <-> ADP + DTDP | cytosol | 2.7.4.9 | WP_043797344.1 | -
Nucleoside-diphosphate kinase (ATP:dTDP) | ATP + DTDP <-> ADP + DTTP | cytosol | 2.7.4.6 | WP_026816086.1 | -
Nucleoside triphosphate pyrophosphorylase (dttp) | DTTP + H2O -> DTMP + H+ + Diphosphate | cytosol | 3.6.1.19 | WP_026816669.1 | -
5'-nucleotidase (dTMP) | DTMP + H2O -> Phosphate + Thymidine | cytosol | 3.1.3.89 | WP_026817013.1 or WP_026817817.1 | -
Thymidine kinase (ATP:thymidine) | ATP + Thymidine -> ADP + DTMP + H+ | cytosol | 2.7.1.21 | WP_026817158.1 or WP_026817474.1 | -
Uridylate kinase (dUMP) | ATP + DUMP <-> ADP + DUDP | cytosol | 2.7.4.9 | WP_026815679.1 | -
Nucleoside-diphosphate kinase (ATP:dUDP) | ATP + DUDP <-> ADP + DUTP | cytosol | 2.7.4.6 | WP_026816086.1 | -
Nucleoside triphosphate pyrophosphorylase (dctp) | DCTP + H2O -> DCMP + H+ + Diphosphate | cytosol | 3.6.1.65 | WP_026816524.1 or WP_026816669.1 or WP_081683433.1 | -
5'-nucleotidase (dCMP) | DCMP + H2O -> Deoxycytidine + Phosphate | cytosol | 3.1.3.89 | WP_026817817.1 | -
Deoxycytidine deaminase | Deoxycytidine + H+ + H2O -> Deoxyuridine + Ammonium | cytosol | 3.5.4.5 | - | -
Nucleoside triphosphate pyrophosphorylase (ctp) | CTP + H2O -> CMP + H+ + Diphosphate | cytosol | 3.6.1.8 | WP_026816524.1 or WP_026816669.1 or WP_081683433.1 | -
Diguanylate cyclase | 2 GTP -> 2 Diphosphate + Cyclic diguanosine monophosphate | cytosol | - | WP_026815870.1 or WP_026815873.1 or WP_026815950.1 or WP_026816100.1 or WP_026816397.1 or WP_026816405.1 or WP_026816519.1 or WP_026817122.1 or WP_026817133.1 or WP_026817640.1 or WP_051239493.1 or WP_051239569.1 or WP_051239632.1 or WP_051239797.1 or WP_081683228.1 or WP_081683229.1 or WP_081683292.1 or WP_081683401.1 | -
GTP amine hydrolysis (spontaneous) | GTP + H+ + H2O -> Ammonium + XTP | cytosol | - | none (spontaneous) | -
Nucleoside triphosphate pyrophosphorylase (xtp) | H2O + XTP -> H+ + Diphosphate + Xanthosine 5'-phosphate | cytosol | 3.6.1.66 | WP_026816949.1 | -
5'-nucleotidase (XMP) | H2O + Xanthosine 5'-phosphate -> Phosphate + Xanthosine | cytosol | 3.1.3.5 | WP_026817817.1 | -
Xanthosine hydrolase | H2O + Xanthosine -> D-Ribose + Xanthine | cytosol | 3.2.2.1 | WP_026816941.1 | -
Guanylate cyclase | GTP -> 3',5'-Cyclic GMP + Diphosphate | cytosol | 4.6.1.2 | WP_026816762.1 | -
3',5'-cyclic-nucleotide phosphodiesterase | 3',5'-Cyclic GMP + H2O -> GMP + H+ | cytosol | 3.1.4.35 | WP_051240203.1 | -
Guanylate kinase (GMP:ATP) | ATP + GMP <-> ADP + GDP | cytosol | 2.7.4.8 | WP_026816946.1 | -
5'-nucleotidase (GMP) | GMP + H2O -> Guanosine + Phosphate | cytosol | 3.1.3.5 | WP_026817817.1 | -
Guanine phosphoribosyltransferase | Guanine + 5-Phospho-alpha-D-ribose 1-diphosphate -> GMP + Diphosphate | cytosol | 2.4.2.8 | WP_026815862.1 | -
Linear diguanylate phosphodiesterase | H2O + 5-Phosphoguanylyl(3->5)guanosine -> 2 GMP + H+ | cytosol | - | - | -
Nucleoside-diphosphate kinase (ATP:GDP) | ATP + GDP <-> ADP + GTP | cytosol | 2.7.4.6 | WP_026816086.1 | -
Nucleoside-diphosphate kinase (ATP:UDP) | ATP + UDP <-> ADP + UTP | cytosol | 2.7.4.6 | WP_026816086.1 | -
Nucleoside triphosphate pyrophosphorylase (utp) | H2O + UTP -> H+ + Diphosphate + UMP | cytosol | 3.6.1.8 | WP_026816669.1 | -
Nicotinate-nucleotide adenylyltransferase | ATP + H+ + Nicotinate D-ribonucleotide <-> Deamino-NAD+ + Diphosphate | cytosol | 2.7.7.18 | WP_026815654.1 | -
5'-nucleotidase (CMP) | CMP + H2O -> Cytidine + Phosphate | cytosol | 3.1.3.91 | WP_026817817.1 | -
5'-nucleotidase (AMP) | AMP + H2O -> Adenosine + Phosphate | cytosol | 3.1.3.5 | WP_026817817.1 | -
Adenosine kinase | Adenosine + ATP -> ADP + AMP + H+ | cytosol | 2.7.1.74 | WP_026817348.1 or WP_043797488.1 | -
Nucleoside-triphosphatase (GTP) | GTP + H2O -> GDP + H+ + Phosphate | cytosol | 3.6.5.6 | WP_043797966.1 | -
Nucleoside triphosphate pyrophosphorylase (gtp) | GTP + H2O -> GMP + H+ + Diphosphate | cytosol | 3.6.1.8 | WP_026816524.1 or WP_026816669.1 | -
Nucleoside triphosphate pyrophosphorylase (atp) | ATP + H2O -> AMP + H+ + Diphosphate | cytosol | 3.6.1.8 | WP_026816669.1 | -
Ribonucleoside-diphosphate reductase (ADP) | ADP + Reduced thioredoxin -> DADP + H2O + Oxidized thioredoxin | cytosol | 1.17.4.1 | WP_026817053.1 or WP_026817231.1 or (WP_043797307.1 and WP_051239877.1) | -
Deoxyadenylate kinase | ATP + DAMP <-> ADP + DADP | cytosol | 2.7.4.3 | WP_026816303.1 or WP_026817348.1 | -
Nucleoside-diphosphate kinase (ATP:dADP) | ATP + DADP <-> ADP + DATP | cytosol | 2.7.4.6 | WP_026816086.1 | -
DATP amine hydrolysis (spontaneous) | DATP + H+ + H2O -> DITP + Ammonium | cytosol | - | none (spontaneous) | -
Nucleoside triphosphate pyrophosphorylase (ditp) | DITP + H2O -> DIMP + H+ + Diphosphate | cytosol | 3.6.1.66 | WP_026816949.1 | -
5'-nucleotidase (dIMP) | DIMP + H2O -> Deoxyinosine + Phosphate | cytosol | - | WP_026817817.1 | -
Nucleoside triphosphate pyrophosphorylase (datp) | DATP + H2O -> DAMP + H+ + Diphosphate | cytosol | 3.6.1.19 | WP_026816669.1 | -
5'-nucleotidase (dAMP) | DAMP + H2O -> Deoxyadenosine + Phosphate | cytosol | 3.1.3.89 | WP_026817817.1 | -
Ribonucleoside-diphosphate reductase (GDP) | GDP + Reduced thioredoxin -> DGDP + H2O + Oxidized thioredoxin | cytosol | 1.17.4.1 | WP_026817053.1 or WP_026817231.1 or (WP_043797307.1 and WP_051239877.1) | -
Deoxyguanylate kinase (dGMP:ATP) | ATP + DGMP <-> ADP + DGDP | cytosol | 2.7.4.8 | WP_026816946.1 | -
Nucleoside-diphosphate kinase (ATP:dGDP) | ATP + DGDP <-> ADP + DGTP | cytosol | 2.7.4.6 | WP_026816086.1 | -
Nucleoside triphosphate pyrophosphorylase (dgtp) | DGTP + H2O -> DGMP + H+ + Diphosphate | cytosol | 3.6.1.19 | WP_026816524.1 or WP_026816669.1 | -
5'-nucleotidase (dGMP) | DGMP + H2O -> Deoxyguanosine + Phosphate | cytosol | 3.1.3.89 | WP_026817817.1 | -
Ribonucleoside-diphosphate reductase (UDP) | Reduced thioredoxin + UDP -> DUDP + H2O + Oxidized thioredoxin | cytosol | 1.17.4.1 | WP_026817053.1 or WP_026817231.1 or (WP_043797307.1 and WP_051239877.1) | -
Ribonucleoside-triphosphate reductase (GTP) (flavodoxin) | GTP + Flavodoxin (reduced) - obsolete -> DGTP + H2O + Flavodoxin (oxidized) - obsolete | cytosol | - | - | -